Organism: Prasinoderma coloniale
Source: MapMan bin assignment (PLAZA 5.0)

Genes assigned to this bin (3):
- PRCOL_00001300
- PRCOL_00003122
- PRCOL_00004833

MapMan bin: Cellular respiration > glycolysis > cytosolic glycolysis > phosphoglycerate mutase
Identifier: 2.1.1.6
Parent bin: Cellular respiration > glycolysis > cytosolic glycolysis
